CMP-3-deoxy-D-manno-octulosonate biosynthesis in Parabacteroides chinchillae

Class: Nucleotide-sugar biosynthesis. Proteins placed by automatic annotation (unreviewed entries).

Sub-pathway: CMP-3-deoxy-D-manno-octulosonate from 3-deoxy-D-manno-octulosonate and CTP
Step 1 of 1: 3-deoxy-manno-octulosonate cytidylyltransferase (EC 2.7.7.38). Genes: kdsB (SAMN05444001_101238, A0A8G2BTU5)
  3-deoxy-alpha-D-manno-oct-2-ulosonate + CTP = CMP-3-deoxy-beta-D-manno-octulosonate + diphosphate [RHEA:23448]
